# Carubv10017540m.g targets

Organism: Capsella rubella
Source: PlantRegMap
Method: promoter scan with the factor's binding motif, no further support

Genes with the motif in their promoter (143):
Carubv10005692m.g, Carubv10020621m.g, Carubv10009567m.g, Carubv10016929m.g, Carubv10014413m.g, Carubv10017885m.g, Carubv10024512m.g, Carubv10023826m.g, Carubv10000088m.g, Carubv10011995m.g, Carubv10025744m.g, Carubv10014319m.g, Carubv10018887m.g, Carubv10023403m.g, Carubv10008992m.g, Carubv10000753m.g, Carubv10012405m.g, Carubv10003905m.g, Carubv10015114m.g, Carubv10024862m.g, Carubv10008552m.g, Carubv10016199m.g, Carubv10004618m.g, Carubv10005865m.g, Carubv10003648m.g,
Carubv10004090m.g, Carubv10018607m.g, Carubv10026454m.g, Carubv10009533m.g, Carubv10007371m.g, Carubv10007170m.g, Carubv10006890m.g, Carubv10016946m.g, Carubv10010499m.g, Carubv10002993m.g, Carubv10012429m.g, Carubv10017850m.g, Carubv10020980m.g, Carubv10008844m.g, Carubv10010030m.g, Carubv10016539m.g, Carubv10009083m.g, Carubv10016605m.g, Carubv10002545m.g, Carubv10001431m.g, Carubv10014334m.g, Carubv10003773m.g, Carubv10000472m.g, Carubv10010937m.g, Carubv10024486m.g,
Carubv10009337m.g, Carubv10011376m.g, Carubv10005383m.g, Carubv10010980m.g, Carubv10023957m.g, Carubv10013914m.g, Carubv10015874m.g, Carubv10007614m.g, Carubv10000844m.g, Carubv10000224m.g, Carubv10005360m.g, Carubv10003460m.g, Carubv10014484m.g, Carubv10012871m.g, Carubv10013183m.g, Carubv10018143m.g, Carubv10012146m.g, Carubv10019636m.g, Carubv10028308m.g, Carubv10015734m.g, Carubv10010162m.g, Carubv10028085m.g, Carubv10011559m.g, Carubv10009763m.g, Carubv10017854m.g,
Carubv10025366m.g, Carubv10011480m.g, Carubv10002672m.g, Carubv10017473m.g, Carubv10017753m.g, Carubv10021473m.g, Carubv10025891m.g, Carubv10024029m.g, Carubv10025441m.g, Carubv10023900m.g, Carubv10008075m.g, Carubv10027812m.g, Carubv10011807m.g, Carubv10026356m.g, Carubv10019566m.g, Carubv10025163m.g, Carubv10011719m.g, Carubv10000892m.g, Carubv10019912m.g, Carubv10003557m.g, Carubv10008138m.g, Carubv10005727m.g, Carubv10001004m.g, Carubv10003283m.g, Carubv10004266m.g,
Carubv10012580m.g, Carubv10014871m.g, Carubv10012025m.g, Carubv10002568m.g, Carubv10006802m.g, Carubv10028638m.g, Carubv10001994m.g, Carubv10020927m.g, Carubv10023614m.g, Carubv10003186m.g, Carubv10009556m.g, Carubv10008158m.g, Carubv10025850m.g, Carubv10009143m.g, Carubv10015444m.g, Carubv10019639m.g, Carubv10019036m.g, Carubv10018257m.g, Carubv10026044m.g, Carubv10010975m.g, Carubv10018862m.g, Carubv10018699m.g, Carubv10000977m.g, Carubv10012918m.g, Carubv10004543m.g,
Carubv10009357m.g, Carubv10004840m.g, Carubv10004606m.g, Carubv10005018m.g, Carubv10011954m.g, Carubv10007696m.g, Carubv10011115m.g, Carubv10011228m.g, Carubv10028222m.g, Carubv10024190m.g, Carubv10018043m.g, Carubv10009615m.g, Carubv10010150m.g, Carubv10004180m.g, Carubv10021804m.g, Carubv10012121m.g, Carubv10021493m.g, Carubv10027808m.g
